Growth and developmental processes

Organism: Arabidopsis halleri
Source: Plant Reactome R-AHA-9030769; GO: developmental process (GO:0032502)

Inferred computationally, by protein orthology, from the curated rice pathway; names of forms and residue numbers follow that pathway's proteins.

Child pathways:
- Reproductive structure development
- Vegetative structure development

Members (sub-pathways included) (198): g00015, g00101, g00166, g00185, g00187, g00195, g00401, g00538, g00547, g01046, g01074, g01342, g01603, g01958, g02040, g02055, g02085, g02230, g02243, g02284, g02515, g02534, g02585, g02595, g02746, g02800, g02939, g03044, g03077, g03186, g03230, g03285, g03294, g03539, g03544, g03735, g03815, g03824, g03838, g03954, g04035, g04109, g04204, g04216, g04335, g04382, g04592, g04593, g04680, g04719, g04823, g04924, g05066, g05287, g05322, g05516, g05777, g05840, g06225, g06562, g07069, g07108, g07141, g07245, g07267, g07382, g07390, g07423, g07720, g07915, g08345, g08424, g08528, g08577, g09021, g09033, g09094, g09293, g09294, g09298, g09358, g09777, g10006, g10382, g10384, g10477, g10511, g10951, g11021, g11117, g11221, g11225, g11235, g11684, g11812, g12042, g12191, g12560, g12916, g13147, g13681, g13698, g13744, g13864, g13914, g13927, g14057, g14257, g14524, g14963, g14992, g15063, g15354, g15370, g15380, g15466, g15555, g15746, g15818, g15829, g15902, g15909, g16242, g16509, g16538, g16715, g16823, g17179, g17331, g17370, g17393, g17621, g17747, g18052, g18054, g18259, g18519, g18552, g18710, g18734, g19545, g20041, g20780, g20965, g21059, g21950, g21953, g22183, g22291, g22601, g22663, g22670, g22813, g22894, g23115, g23135, g23202, g23384, g23406, g23665, g23722, g23786, g23828, g23918, g23967, g24225, g24350, g24950, g25055, g25298, g25681, g25751, g25920, g25935, g25936, g26068, g26167, g26210, g26259, g26451, g26603, g26647, g26703, g27251, g27409, g27480, g27986, g28005, g28614, g28783, g28973, g29265, g29367, g30208, g30350, g31570, g31807, g32069